# Chromatin organisation > DNA homeostasis > DNA endonuclease (CAN)

Organism: Physcomitrium patens
Source: MapMan bin assignment (MapMan store resource 542)

Genes assigned to this bin (2):
- pp3c9_13310v3.1
- pp3c11_3120v3.1

Identifier: 12.6.1
Parent bin: Chromatin organisation > DNA homeostasis
